A KEGG organism pathway
Organism: Streptomyces pratensis (Prokaryotes > Bacteria > Actinomycetota > Streptomyces)
Projected from a reference pathway through KEGG orthologs, so not all of it need apply to this organism.

Reactions:
- Malonyl-CoA => 3,5,7,9,11,13,15-Heptaoxo-hexadecanoyl-[acp]. 8 Malonyl-CoA + Acyl-carrier protein <=> 3,5,7,9,11,13,15-Heptaoxo-hexadecanoyl-[acp] + 8 CO2 + 8 CoA (R09258, EC 2.3.1.-). Catalysed by minimal PKS ketosynthase (KS/KS alpha): Sfla_5318; minimal PKS chain-length factor (CLF/KS beta): Sfla_5317; minimal PKS acyl carrier protein: Sfla_5316.
- 3,5,7,9,11,13,15-Heptaoxo-hexadecanoyl-[acp] <=> 7,9,12-Octaketide intermediate 1 (R09259). Catalysed by minimal PKS ketosynthase (KS/KS alpha): Sfla_5318; minimal PKS chain-length factor (CLF/KS beta): Sfla_5317; minimal PKS acyl carrier protein: Sfla_5316.
- 7,9,12-Octaketide intermediate 1 => 7,9,12-Octaketide intermediate 2. 7,9,12-Octaketide intermediate 1 + NADPH + H+ <=> 7,9,12-Octaketide intermediate 2 + NADP+ (R09262, EC 1.1.1.-). Catalysed by ketoreductase: Sfla_5324.
- 7,9,12-Octaketide intermediate 2 => 7,9,12-Octaketide intermediate 3. 7,9,12-Octaketide intermediate 2 <=> 7,9,12-Octaketide intermediate 3 + 2 H2O (R09265, EC 4.2.1.-). Catalysed by aromatase: Sfla_5325.
- Malonamoyl-[acyl-carrier protein] + Malonyl-CoA => 18-Carbamoyl-3,5,7,9,11,13,15,17-octaoxooctadecanoyl-[acp]. Malonamoyl-[acyl-carrier protein] + 8 Malonyl-CoA <=> 18-Carbamoyl-3,5,7,9,11,13,15,17-octaoxooctadecanoyl-[acp] + 8 CO2 + 8 CoA (R11516, EC 2.3.1.260). Catalysed by minimal PKS ketosynthase (KS/KS alpha): Sfla_5318; minimal PKS chain-length factor (CLF/KS beta): Sfla_5317; minimal PKS acyl carrier protein: Sfla_5316.
- 18-Carbamoyl-3,5,7,9,11,13,15,17-octaoxooctadecanoyl-[acp] => C-9 Reduced nonaketamide. 18-Carbamoyl-3,5,7,9,11,13,15,17-octaoxooctadecanoyl-[acp] + NADPH + H+ <=> C-9 Reduced nonaketamide + NADP+ (R06642, EC 1.1.1.-). Catalysed by ketoreductase: Sfla_5324.
- Malonyl-CoA => 3,5,7,9,11,13,15,17,19-Nonaoxo-eicosanoyl-[acp]. 10 Malonyl-CoA + Acyl-carrier protein <=> 3,5,7,9,11,13,15,17,19-Nonaoxo-eicosanoyl-[acp] + 10 CO2 + 10 CoA (R06643, EC 2.3.1.235, 2.3.1.-). Catalysed by minimal PKS ketosynthase (KS/KS alpha): Sfla_5318; minimal PKS chain-length factor (CLF/KS beta): Sfla_5317; minimal PKS acyl carrier protein: Sfla_5316.
- 7,9,12-Decaketide intermediate 1 => 7,9,12-Decaketide intermediate 2. 7,9,12-Decaketide intermediate 1 + NADPH + H+ <=> 7,9,12-Decaketide intermediate 2 + NADP+ (R09263, EC 1.1.1.-). Catalysed by ketoreductase: Sfla_5324.
- Acetyl-CoA + Malonyl-CoA => 3,5,7,9,11,13,15-Heptaoxo-hexadecanoyl-[acp]. Acetyl-CoA + 7 Malonyl-CoA + Acyl-carrier protein <=> 3,5,7,9,11,13,15-Heptaoxo-hexadecanoyl-[acp] + 7 CO2 + 7 CoA (R06635, EC 2.3.1.-). Catalysed by minimal PKS ketosynthase (KS/KS alpha): Sfla_5318; minimal PKS chain-length factor (CLF/KS beta): Sfla_5317; minimal PKS acyl carrier protein: Sfla_5316.
- Butanoyl-CoA + Malonyl-CoA => 3,5,7,9,11,13,15-Heptaoxo-octadecanoyl-[acp]. Butanoyl-CoA + 7 Malonyl-CoA + Acyl-carrier protein <=> 3,5,7,9,11,13,15-Heptaoxo-octadecanoyl-[acp] + 7 CO2 + 7 CoA (R06637, EC 2.3.1.-). Catalysed by minimal PKS ketosynthase (KS/KS alpha): Sfla_5318; minimal PKS chain-length factor (CLF/KS beta): Sfla_5317; minimal PKS acyl carrier protein: Sfla_5316.
- Malonyl-CoA + Propanoyl-CoA => 3,5,7,9,11,13,15,17,19-Nonaoxo-henicosanoyl-[acp]. Propanoyl-CoA + 9 Malonyl-CoA + Acyl-carrier protein <=> 3,5,7,9,11,13,15,17,19-Nonaoxo-henicosanoyl-[acp] + 9 CO2 + 9 CoA (R06644, EC 2.3.1.-). Catalysed by minimal PKS ketosynthase (KS/KS alpha): Sfla_5318; minimal PKS chain-length factor (CLF/KS beta): Sfla_5317; minimal PKS acyl carrier protein: Sfla_5316.
- Links 7,9,12-Decaketide intermediate 4 and 7,9,12-Decaketide intermediate 5. 7,9,12-Decaketide intermediate 4 + NADPH + H+ <=> 7,9,12-Decaketide intermediate 5 + NADP+ (R09264, EC 1.1.1.-). Catalysed by ketoreductase: Sfla_5324.
- Butanoyl-CoA + Malonyl-CoA => 3,5,7,9,11,13,15,17,19-Nonaoxo-docosanoyl-[acp]. Butanoyl-CoA + 9 Malonyl-CoA + Acyl-carrier protein <=> 3,5,7,9,11,13,15,17,19-Nonaoxo-docosanoyl-[acp] + 9 CO2 + 9 CoA (R06645, EC 2.3.1.-). Catalysed by minimal PKS ketosynthase (KS/KS alpha): Sfla_5318; minimal PKS chain-length factor (CLF/KS beta): Sfla_5317; minimal PKS acyl carrier protein: Sfla_5316.

This pathway is Biosynthesis of type II polyketide backbone - Streptomyces pratensis.
KEGG pathway sfa01056
Class: Metabolism > Metabolism of terpenoids and polyketides

Modules complete in this genome:
- Type II polyketide backbone biosynthesis, acyl-CoA + malonyl-CoA => polyketide (M00778)
